Pathway: DNA replication - Blattabacterium cuenoti
KEGG pathway blp03030
Organism: Blattabacterium cuenoti (Prokaryotes > Bacteria > Bacteroidota > Blattabacterium)
Genes are placed on KEGG's reference pathway by orthology. The organism may not use every step.
Class: Genetic Information Processing > Replication and repair

Genes
- dnaQ (BPAA_107): DNA polymerase III subunit epsilon [K02342; EC 2.7.7.7]
- dnaE (BPAA_332): DNA polymerase III subunit alpha [K02337; EC 2.7.7.7]
- dnaX (BPAA_049): DNA polymerase III subunit gamma/tau [K02343; EC 2.7.7.7]
- dnaN (BPAA_584): DNA polymerase III subunit beta [K02338; EC 2.7.7.7]
- dnaB (BPAA_479): replicative DNA helicase [K02314; EC 5.6.2.3]
- dnaG (BPAA_296): DNA primase [K02316; EC 2.7.7.101]
- rnhA (BPAA_135): ribonuclease HI [K03469; EC 3.1.26.4]
- ligA (BPAA_311): DNA ligase [K01972; EC 6.5.1.2]
